Organism: Medicago truncatula
Source: MapMan bin assignment (PLAZA 5.0)

Genes assigned to this bin (1):
- Medtr5g044260

MapMan bin: RNA processing > organelle machinery > RNA modification > C-to-U RNA editing > PPR-type RNA editing factor activities > RNA editing factor (CRR28)
Identifier: 16.11.3.3.4.46
Parent bin: RNA processing > organelle machinery > RNA modification > C-to-U RNA editing > PPR-type RNA editing factor activities
